Organism: Capsella grandiflora
Source: CgrandifloraCyc enzyme list, placed on PMN pathways by enzyme name (computationally predicted pathway/genome database)

Reaction steps:
1. L-phenylalanine => trans-cinnamate + ammonium (EC 4.3.1.25, 4.3.1.24)
   enzyme: phenylalanine ammonia-lyase, encoded by Cagra.0666s0041, Cagra.0834s0049, Cagra.0612s0051
2. H+ + trans-cinnamate + dioxygen + NADPH => H2O + NADP+ + 4-coumarate (EC 1.14.13.11)
   enzyme: cinnamate 4-hydroxylase, encoded by Cagra.0567s0013
3. 4-coumarate + coenzyme A + ATP => (E)-4-coumaroyl-CoA + AMP + diphosphate (EC 6.2.1.12)
   enzyme: 4-coumarate--CoA ligase, encoded by Cagra.1757s0012, Cagra.1757s0011, Cagra.2346s0024, Cagra.2406s0001, Cagra.1981s0011
4. (R+)-3-(4-hydroxyphenyl)lactate + (E)-4-coumaroyl-CoA => 4-coumaroyl-4'-hydroxyphenyllactate + coenzyme A (EC 2.3.1.-)
   no enzyme is linked to this step in the database
5. 4-coumaroyl-4'-hydroxyphenyllactate + a reduced [NADPH-hemoprotein reductase] + dioxygen => 4-coumaroyl-3',4'-dihydroxyphenyllactate + an oxidized [NADPH-hemoprotein reductase] + H2O (EC 1.14.14.-)
   no enzyme is linked to this step in the database
6. 4-coumaroyl-3',4'-dihydroxyphenyllactate + a reduced [NADPH-hemoprotein reductase] + dioxygen => rosmarinate + an oxidized [NADPH-hemoprotein reductase] + H2O (EC 1.14.14.-)
   no enzyme is linked to this step in the database
7. 4-coumaroyl-4'-hydroxyphenyllactate + a reduced [NADPH-hemoprotein reductase] + dioxygen => caffeoyl-4'-hydroxyphenyllactate + an oxidized [NADPH-hemoprotein reductase] + H2O (EC 1.14.14.-)
   no enzyme is linked to this step in the database
   follows step 4
8. caffeoyl-4'-hydroxyphenyllactate + a reduced [NADPH-hemoprotein reductase] + dioxygen => rosmarinate + an oxidized [NADPH-hemoprotein reductase] + H2O (EC 1.14.14.-)
   no enzyme is linked to this step in the database
9. L-tyrosine + 2-oxoglutarate <=> 3-(4-hydroxyphenyl)pyruvate + L-glutamate (EC 2.6.1.1, 2.6.1.57, 2.6.1.5, 2.6.1.27)
   enzyme: tyrosine aminotransferase, encoded by Cagra.1777s0014, Cagra.0277s0012, Cagra.1725s0107, Cagra.24344s0001, Cagra.4622s0006
10. 3-(4-hydroxyphenyl)pyruvate + NAD(P)H + H+ => (R+)-3-(4-hydroxyphenyl)lactate + NAD(P)+ (EC 1.1.1.237)
   no enzyme is linked to this step in the database

Genes (14): Cagra.0666s0041, Cagra.0834s0049, Cagra.0612s0051, Cagra.0567s0013, Cagra.1757s0012, Cagra.1757s0011, Cagra.2346s0024, Cagra.2406s0001, Cagra.1981s0011, Cagra.1777s0014, Cagra.0277s0012, Cagra.1725s0107, Cagra.24344s0001, Cagra.4622s0006

This is the pathway rosmarinic acid biosynthesis I

Identifier: PWY-5048
Pathway class: Rosmarinate Biosynthesis
Part of: superpathway of rosmarinic acid biosynthesis
Linked pathways: L-tyrosine -> rosmarinic acid biosynthesis II -> L-tyrosine biosynthesis II
Expected taxonomic range: Tracheophyta
Expected taxonomic range: Tracheophyta
References: PMID 12482446, 12721853, 16133208, 11943155, 5484678, 15284489

Summary (from the reference record of this pathway):
General background: Rosmarinic acid (RA) is an ester of caffeic acid and 3,4-dihydrophenyllactic acid and is widely spread in species of the Lamiaceae and Boraginaceae [PMID 12482446] but also occurs in lower plants such as ferns and hornworts [PMID 12721853]. Beside rosmarinic acid its 3'-O-β-glucoside (rosmarinic acid 3'-O-β-glucoside) has been identified in the hornwort Anthoceros agrestis [PMID 16133208] accumulating up to 1% of the cell dry weight. Other rosmarinic acid derivatives of biological importance are lithospermic acid, a conjugate of rosmarinic acid and caffeic acid, and lithospermic acid B a dimer of rosmarinic acid [PMID 12482446]. The biosynthesis of rosmarinic acid has been extensively studied for two reasons. Rosmarinic acid has been shown to be a useful compound with regard to medicine virtue and as food additive. In addition, RA is considered as a preformed, constitutively accumulated compound involved in the defense against microbes. The other reason was the challenge to unravel the interesting biosynthesis consisting of two parallel biosynthetic pathways that have to be regulated in a coordinated manner [PMID 11943155]. About the pathway: The first report about the biosynthetic route of rosmarinic acid was published in 1970 [PMID 5484678] demonstrating the involvement of two aromatic amino acids, L-tyrosine and L-phenylalanine in the biogenesis of rosmarinate. Since then the entire pathway has been elucidated, mostly in Coleus blumei (syn. Solenostemon scutellarioides - Lamiaceae family) including most of the involved enzymatic steps. Coumaroyl-CoA is one of the essential components being used for the assembly of rosmarinic acid. It is derived from L-phenylalanine in three well characterized enzymatic steps in plants catalyzed by L-phenylalanine-ammonia-lyase (PAL), cinnamic acid 4-hydroxylase (C4H) and 4-coumaric acid-CoA ligase (4CL) (compare phenylpropanoid biosynthesis, initial reactions). Some of those enzymes have been purified from lower plants like hornworts as well [PMID 12721853] indicating that the general biosynthetic route of rosmarinic acid seems to be identical in higher and lower plants. The other metabolic branch contributing to the biosynthesis of RA originates from L-tyrosine resulting in the formation of 4-hydroxyphenyllactate (4HPL). The two moieties of the parallel pathways are connected by rosmarinic acid synthase (RAS) catalyzing a transesterification reaction. The RAS accepted caffeoyl-CoA and 3,4-dihydroxyphenyllactic acid (DHPL) resulting in the formation of rosmarinic acid. It should be noted that only the R(+)-stereoisomer of 3,4-dihydroxyphenyllactic acid is accepted by the RAS. On the other side 4-coumaroyl-CoA and either DHPL or its monohydroxylated isomer, 4-hydroxyphenyllactic acid (pHPL) was converted to their corresponding coumaroyl-hydroxyphenyllactates. The enzymatic capability of RAS and the precedent enzyme hydroxypuruvate reductase [PMID 15284489] to accept different substrates (mono- or dihydroxylated forms of phenyllactates/phenylacetates) prompted the proposition for a potential second biosynthetic route for RA (rosmarinic acid biosynthesis II). The last steps in this pathway are catalyzed by two cytochrome P450 dependent monooxygenases introducing hydroxyl groups to the 3- and 3'-position of 4-coumaroyl-4'-hydroxyphenyllactate [PMID 11943155]. Whereas the 3-hydroxylation of this hydroxycinnamic acid ester has been established the 3'-hydroxylation has yet to be fully characterized.
